A KEGG organism pathway
Organism: Dolichospermum heterosporum (Prokaryotes > Bacteria > Cyanobacteriota > Dolichospermum)
Genes are placed on KEGG's reference pathway by orthology. The organism may not use every step.
Only part of this genome's gene assignments is listed here.

[Reactions]
- Phenylpyruvate <=> L-Phenylalanine. L-Phenylalanine + 2-Oxoglutarate <=> Phenylpyruvate + L-Glutamate (R00694, EC 2.6.1.1). Catalysed by aspartate aminotransferase: NG743_26380.
- Phenylpyruvate => 2-Hydroxyphenylacetate. Phenylpyruvate + Oxygen <=> 2-Hydroxyphenylacetate + CO2 (R01372, EC 1.13.11.27). Catalysed by 4-hydroxyphenylpyruvate dioxygenase: hppD (NG743_05640).
- 2-Phenylacetamide => Phenylacetic acid. 2-Phenylacetamide + H2O <=> Phenylacetic acid + Ammonia (R02540, EC 3.5.1.4). Catalysed by amidase: NG743_05870.

The pathway described above: Phenylalanine metabolism - Dolichospermum heterosporum
KEGG pathway dht00360
Class: Metabolism > Amino acid metabolism
